Organism: Mus musculus (translated from human by orthology)
Evidence: text mining, prediction, high-throughput screens or automatic expansion of pathway diagrams; not curated as such by hand

Text-mined or predicted regulation:
Cdk1 (Cyclin-dependent kinase 1) acts on [this gene product] [NetworKIN; PMID 17570479]
Cdk2 (Cyclin-dependent kinase 2) acts on [this gene product] [NetworKIN; PMID 17570479]
Gsk3b (Glycogen synthase kinase-3 beta) acts on [this gene product] [NetworKIN; PMID 17570479]
Mapk14 (Mitogen-activated protein kinase 14) acts on [this gene product] [NetworKIN; PMID 17570479]
Rps6ka1 acts on [this gene product] [NetworKIN; PMID 17570479]
Ar (Androgen receptor) regulates transcription of [this gene product] [HTRIdb, ReMap, DoRothEA confidence D; PMID 20610535]
Prop1 (Homeobox protein prophet of Pit-1) induces transcription of [this gene product] [ExTRI; PMID 20181723]
Transcription factors without a cited paper, each regulates transcription of [this gene product]: Arid3a, Ascl1, Atf1, Atf2, Bach1, Batf, Bcl11a, Cbx2, Cdx2, Cebpd, Clock, Creb1, Crem, E2f4, E2f6, Ebf1, Elf3, Erg, Esrra, Fli1, Foxa2, Foxk1, Foxm1, Foxp2, Gabpa, Gata6, Hhex, Hmgn3, Hnf4g, Hsf1, Irf1, Irf4, Junb, Kdm5b, Klf3, Klf4, Klf9, Lef1, Max, Maz, Mbd3, Myb, Myc, Mycn, Nanog, Neurod1, Nfe2l2, Nfya, Nr1h2, Nr2f1, Nr2f6, Nr5a2, Pax5, Pgr, Pknox1, Pou5f1, Prdm14, Rbpj, Rela, Rfx5, Runx3, Rxra, Six2, Sox13, Sox9, Sp1, Srf, Stat5a, Tbp, Tbx21, Tcf12, Tcf3, Terf2, Tfap4, Thap1, Twist1, Usf1, Usf2, Vdr, Yy1, Zbtb33, Zbtb7a, Zeb1, Zfp217, Zfp273, Zfp384, Zfp457, Zfp58, Zfp595, Zfp708, Zfp738, Zfp85, Znf728, Znf740, Znf750, Zzz3 [ReMap, DoRothEA confidence D]; Bcl6, Mxi1, Pbx2 [HOCOMOCO, ReMap, DoRothEA confidence C]; Bhlhe40, Etv4, Foxk2, Mnt, Rara, Smad3 [ARACNe-GTEx, ReMap, DoRothEA confidence C]; Cebpa, Ctcf, E2f1, Egr1, Esr1, Ets1, Foxa1, Gata3, Hnf4a, Mitf, Spi1, Tfap2c [PAZAR, ReMap, DoRothEA confidence B]; Fos, Gata2, Stat1, Tal1 [PAZAR, DoRothEA confidence D]; Nfyb, Tcf4 [ENCODE-proximal, ReMap, DoRothEA confidence D]; Runx1, Znf263 [ARACNe-GTEx, PAZAR, ReMap, DoRothEA confidence B]; Tcf7l2 [HOCOMOCO, JASPAR, ReMap, DoRothEA confidence C]
Phosphorylation at Ser240 by Rps6ka1 [KEA; PMID 17570479]
Phosphorylation at Ser263 by Cdk2 [KEA; PMID 17570479]; Gsk3b [KEA; PMID 17570479]
Phosphorylation at Ser267 by Cdk1 [KEA; PMID 17570479]; Gsk3b [KEA; PMID 17570479]
Phosphorylation at Ser286 by Cdk2 [KEA; PMID 17570479]; Gsk3b [KEA; PMID 17570479]; Mapk14 [KEA; PMID 17570479]

Target: Tle3
Identifier: Q08122
Protein name: Transducin-like enhancer protein 3